A KEGG organism pathway
Organism: Protobothrops mucrosquamatus (Taiwan habu) (Eukaryotes > Animals > Reptiles > Squamata)
Derived from the reference map by orthology, which does not show that the pathway is active here.

[Reaction sequence 1]
1. (6Z,9Z,12Z,15Z,18Z,21Z)-Tetracosahexaenoyl-CoA => (2E,6Z,9Z,12Z,15Z,18Z,21Z)-Tetracosaheptaenoyl-CoA. (6Z,9Z,12Z,15Z,18Z,21Z)-Tetracosahexaenoyl-CoA + Oxygen <=> (2E,6Z,9Z,12Z,15Z,18Z,21Z)-Tetracosaheptaenoyl-CoA + Hydrogen peroxide (R07934, EC 1.3.3.6). Catalysed by acyl-CoA oxidase: ACOX1 (107290782), ACOX3 (107300237).
2. (2E,6Z,9Z,12Z,15Z,18Z,21Z)-Tetracosaheptaenoyl-CoA => (3R,6Z,9Z,12Z,15Z,18Z,21Z)-3-Hydroxytetracosahexaenoyl-CoA. (3R,6Z,9Z,12Z,15Z,18Z,21Z)-3-Hydroxytetracosahexaenoyl-CoA <=> (2E,6Z,9Z,12Z,15Z,18Z,21Z)-Tetracosaheptaenoyl-CoA + H2O (R07935, EC 4.2.1.119). Catalysed by (3R)-3-hydroxyacyl-CoA dehydrogenase / 3a,7a,12a-trihydroxy-5b-cholest-24-enoyl-CoA hydratase / enoyl-CoA hydratase 2: HSD17B4 (107294349).
3. (3R,6Z,9Z,12Z,15Z,18Z,21Z)-3-Hydroxytetracosahexaenoyl-CoA => (6Z,9Z,12Z,15Z,18Z,21Z)-3-Oxotetracosahexaenoyl-CoA. (3R,6Z,9Z,12Z,15Z,18Z,21Z)-3-Hydroxytetracosahexaenoyl-CoA + NAD+ <=> (6Z,9Z,12Z,15Z,18Z,21Z)-3-Oxotetracosahexaenoyl-CoA + NADH + H+ (R07936, EC 1.1.1.-). Catalysed by (3R)-3-hydroxyacyl-CoA dehydrogenase / 3a,7a,12a-trihydroxy-5b-cholest-24-enoyl-CoA hydratase / enoyl-CoA hydratase 2: HSD17B4.
4. (6Z,9Z,12Z,15Z,18Z,21Z)-3-Oxotetracosahexaenoyl-CoA => (4Z,7Z,10Z,13Z,16Z,19Z)-Docosahexaenoyl-CoA. (4Z,7Z,10Z,13Z,16Z,19Z)-Docosahexaenoyl-CoA + Acetyl-CoA <=> CoA + (6Z,9Z,12Z,15Z,18Z,21Z)-3-Oxotetracosahexaenoyl-CoA (R07937, EC 2.3.1.16, 2.3.1.176). Catalysed by acetyl-CoA acyltransferase 1: ACAA1 (107284371); sterol carrier protein 2: SCP2 (107283044).
5. New starting compound: (6Z,9Z,12Z,15Z,18Z)-Tetracosapentaenoyl-CoA => (2E,6Z,9Z,12Z,15Z,18Z)-Tetracosahexaenoyl-CoA. (6Z,9Z,12Z,15Z,18Z)-Tetracosapentaenoyl-CoA + Oxygen <=> (2E,6Z,9Z,12Z,15Z,18Z)-Tetracosahexaenoyl-CoA + Hydrogen peroxide (R07950, EC 1.3.3.6). Catalysed by acyl-CoA oxidase: ACOX1, ACOX3.
6. (2E,6Z,9Z,12Z,15Z,18Z)-Tetracosahexaenoyl-CoA => (3R,6Z,9Z,12Z,15Z,18Z)-3-Hydroxytetracosapentaenoyl-CoA. (3R,6Z,9Z,12Z,15Z,18Z)-3-Hydroxytetracosapentaenoyl-CoA <=> (2E,6Z,9Z,12Z,15Z,18Z)-Tetracosahexaenoyl-CoA + H2O (R07951, EC 4.2.1.119). Catalysed by (3R)-3-hydroxyacyl-CoA dehydrogenase / 3a,7a,12a-trihydroxy-5b-cholest-24-enoyl-CoA hydratase / enoyl-CoA hydratase 2: HSD17B4.
7. (3R,6Z,9Z,12Z,15Z,18Z)-3-Hydroxytetracosapentaenoyl-CoA => (6Z,9Z,12Z,15Z,18Z)-3-Oxotetracosapentaenoyl-CoA. (3R,6Z,9Z,12Z,15Z,18Z)-3-Hydroxytetracosapentaenoyl-CoA + NAD+ <=> (6Z,9Z,12Z,15Z,18Z)-3-Oxotetracosapentaenoyl-CoA + NADH + H+ (R07952, EC 1.1.1.-). Catalysed by (3R)-3-hydroxyacyl-CoA dehydrogenase / 3a,7a,12a-trihydroxy-5b-cholest-24-enoyl-CoA hydratase / enoyl-CoA hydratase 2: HSD17B4.
8. (6Z,9Z,12Z,15Z,18Z)-3-Oxotetracosapentaenoyl-CoA => (4Z,7Z,10Z,13Z,16Z)-Docosapentaenoyl-CoA. (4Z,7Z,10Z,13Z,16Z)-Docosapentaenoyl-CoA + Acetyl-CoA <=> CoA + (6Z,9Z,12Z,15Z,18Z)-3-Oxotetracosapentaenoyl-CoA (R07953, EC 2.3.1.16, 2.3.1.176). Catalysed by acetyl-CoA acyltransferase 1: ACAA1; sterol carrier protein 2: SCP2.

[Further reactions]
* (4Z,7Z,10Z,13Z,16Z,19Z)-Docosahexaenoyl-CoA => (4Z,7Z,10Z,13Z,16Z,19Z)-Docosahexaenoic acid. (4Z,7Z,10Z,13Z,16Z,19Z)-Docosahexaenoyl-CoA + H2O <=> CoA + (4Z,7Z,10Z,13Z,16Z,19Z)-Docosahexaenoic acid (R08180, EC 3.1.2.2). Catalysed by acyl-coenzyme A thioesterase 1/2/4: 107290100, 107290103, 107287424.
* Palmitoyl-CoA => Hexadecanoic acid. Palmitoyl-CoA + H2O <=> CoA + Hexadecanoic acid (R01274, EC 3.1.2.2). Catalysed by acyl-coenzyme A thioesterase 1/2/4: 107290100, 107290103, 107287424; acyl-coenzyme A thioesterase 7: ACOT7 (107284665).
* Palmitoyl-CoA => 3-Oxostearoyl-CoA + CO2 + CoA. Malonyl-CoA + Palmitoyl-CoA <=> 3-Oxostearoyl-CoA + CoA + CO2 (R07758, EC 2.3.1.199). Catalysed by elongation of very long chain fatty acids protein 6: ELOVL6 (107290129).
* 3-Oxostearoyl-CoA + NADPH + H+ => NADP+ + 3-Hydroxyoctadecanoyl-CoA. 3-Oxostearoyl-CoA + NADPH + H+ <=> 3-Hydroxyoctadecanoyl-CoA + NADP+ (R07759, EC 1.1.1.330). Catalysed by 17beta-estradiol 17-dehydrogenase / very-long-chain 3-oxoacyl-CoA reductase: HSD17B12 (107289668).
* 3-Hydroxyoctadecanoyl-CoA => (2E)-Octadecenoyl-CoA. 3-Hydroxyoctadecanoyl-CoA <=> (2E)-Octadecenoyl-CoA + H2O (R07760, EC 4.2.1.134). Catalysed by very-long-chain (3R)-3-hydroxyacyl-CoA dehydratase: HACD4 (107293821), HACD2 (107288930), HACD1 (107283329), HACD3 (107290593).
* NADPH + H+ + (2E)-Octadecenoyl-CoA => Stearoyl-CoA. (2E)-Octadecenoyl-CoA + NADPH + H+ <=> Stearoyl-CoA + NADP+ (R07761, EC 1.3.1.93). Catalysed by very-long-chain enoyl-CoA reductase: TECR (107292471), 107295608.
* Stearoyl-CoA => Oleoyl-CoA. Stearoyl-CoA + 2 Ferrocytochrome b5 + Oxygen + 2 H+ <=> Oleoyl-CoA + 2 Ferricytochrome b5 + 2 H2O (R02222, EC 1.14.19.1). Catalysed by stearoyl-CoA desaturase (Delta-9 desaturase): SCD (107292983), SCD5 (107303157).
* Oleoyl-CoA => (9Z)-Octadecenoic acid. Oleoyl-CoA + H2O <=> CoA + (9Z)-Octadecenoic acid (R08176, EC 3.1.2.2). Catalysed by acyl-coenzyme A thioesterase 1/2/4: 107290100, 107290103, 107287424; acyl-coenzyme A thioesterase 7: ACOT7.
* Linoleoyl-CoA => gamma-Linolenoyl-CoA. Linoleoyl-CoA + 2 Ferrocytochrome b5 + Oxygen + 2 H+ <=> gamma-Linolenoyl-CoA + 2 Ferricytochrome b5 + 2 H2O (R03814, EC 1.14.19.3). Catalysed by acyl-CoA 6-desaturase (Delta-6 desaturase): 107300095.
* gamma-Linolenoyl-CoA => (6Z,9Z,12Z)-Octadecatrienoic acid. gamma-Linolenoyl-CoA + H2O <=> CoA + (6Z,9Z,12Z)-Octadecatrienoic acid (R08181, EC 3.1.2.2). Catalysed by acyl-coenzyme A thioesterase 1/2/4: 107290100, 107290103, 107287424; acyl-coenzyme A thioesterase 7: ACOT7.
* Linoleoyl-CoA => Linoleate. Linoleoyl-CoA + H2O <=> CoA + Linoleate (R08177, EC 3.1.2.2). Catalysed by acyl-coenzyme A thioesterase 1/2/4: 107290100, 107290103, 107287424; acyl-coenzyme A thioesterase 7: ACOT7.
* (9Z,12Z,15Z)-Octadecatrienoyl-CoA => (6Z,9Z,12Z,15Z)-Octadecatetraenoyl-CoA. (9Z,12Z,15Z)-Octadecatrienoyl-CoA + 2 Ferrocytochrome b5 + Oxygen + 2 H+ <=> (6Z,9Z,12Z,15Z)-Octadecatetraenoyl-CoA + 2 Ferricytochrome b5 + 2 H2O (R07933, EC 1.14.19.3). Catalysed by acyl-CoA 6-desaturase (Delta-6 desaturase): 107300095.
* (9Z,12Z,15Z)-Octadecatrienoyl-CoA => (9Z,12Z,15Z)-Octadecatrienoic acid. (9Z,12Z,15Z)-Octadecatrienoyl-CoA + H2O <=> CoA + (9Z,12Z,15Z)-Octadecatrienoic acid (R08178, EC 3.1.2.2). Catalysed by acyl-coenzyme A thioesterase 1/2/4: 107290100, 107290103, 107287424; acyl-coenzyme A thioesterase 7: ACOT7.
* Oleoyl-CoA => (6Z,9Z)-Octadecadienoyl-CoA. Oleoyl-CoA + 2 Ferrocytochrome b5 + Oxygen + 2 H+ <=> (6Z,9Z)-Octadecadienoyl-CoA + 2 Ferricytochrome b5 + 2 H2O (R12167, EC 1.14.19.3). Catalysed by acyl-CoA 6-desaturase (Delta-6 desaturase): 107300095.
* Stearoyl-CoA => Octadecanoic acid. Stearoyl-CoA + H2O <=> CoA + Octadecanoic acid (R08174, EC 3.1.2.2). Catalysed by acyl-coenzyme A thioesterase 1/2/4: 107290100, 107290103, 107287424; acyl-coenzyme A thioesterase 7: ACOT7.
* Eicosanoyl-CoA => Icosanoic acid. Eicosanoyl-CoA + H2O <=> CoA + Icosanoic acid (R08175, EC 3.1.2.2). Catalysed by acyl-coenzyme A thioesterase 1/2/4: 107290100, 107290103, 107287424.
* (9Z,12Z,15Z,18Z,21Z)-Tetracosapentaenoyl-CoA => (6Z,9Z,12Z,15Z,18Z,21Z)-Tetracosahexaenoyl-CoA. (9Z,12Z,15Z,18Z,21Z)-Tetracosapentaenoyl-CoA + 2 Ferrocytochrome b5 + Oxygen + 2 H+ <=> (6Z,9Z,12Z,15Z,18Z,21Z)-Tetracosahexaenoyl-CoA + 2 Ferricytochrome b5 + 2 H2O (R11110, EC 1.14.19.3). Catalysed by acyl-CoA 6-desaturase (Delta-6 desaturase): 107300095.
* (9Z,12Z,15Z,18Z)-Tetracosatetraenoyl-CoA => (6Z,9Z,12Z,15Z,18Z)-Tetracosapentaenoyl-CoA. (9Z,12Z,15Z,18Z)-Tetracosatetraenoyl-CoA + 2 Ferrocytochrome b5 + Oxygen + 2 H+ <=> (6Z,9Z,12Z,15Z,18Z)-Tetracosapentaenoyl-CoA + 2 Ferricytochrome b5 + 2 H2O (R11111, EC 1.14.19.3). Catalysed by acyl-CoA 6-desaturase (Delta-6 desaturase): 107300095.
* Icosenoyl-CoA => (8Z,11Z)-Icosadienoyl-CoA. Icosenoyl-CoA + 2 Ferrocytochrome b5 + Oxygen + 2 H+ <=> (8Z,11Z)-Icosadienoyl-CoA + 2 Ferricytochrome b5 + 2 H2O (R12168, EC 1.14.19.3). Catalysed by acyl-CoA 6-desaturase (Delta-6 desaturase): 107300095.
* (8Z,11Z)-Icosadienoyl-CoA => (5Z,8Z,11Z)-Icosatrienoyl-CoA. (8Z,11Z)-Icosadienoyl-CoA + 2 Ferrocytochrome b5 + Oxygen + 2 H+ <=> (5Z,8Z,11Z)-Icosatrienoyl-CoA + 2 Ferricytochrome b5 + 2 H2O (R12169, EC 1.14.19.44). Catalysed by acyl-CoA (8-3)-desaturase (Delta-5 desaturase): 107295117, 107291630, 107291623, 107291625, 107291626, 107291627, 107291628, 107291629, 107287991.
* (11Z,14Z,17Z)-Icosatrienoyl-CoA => (8Z,11Z,14Z,17Z)-Icosatetraenoyl-CoA. (11Z,14Z,17Z)-Icosatrienoyl-CoA + 2 Ferrocytochrome b5 + Oxygen + 2 H+ <=> (8Z,11Z,14Z,17Z)-Icosatetraenoyl-CoA + 2 Ferricytochrome b5 + 2 H2O (R12170, EC 1.14.19.3). Catalysed by acyl-CoA 6-desaturase (Delta-6 desaturase): 107300095.
* (8Z,11Z,14Z,17Z)-Icosatetraenoyl-CoA => (5Z,8Z,11Z,14Z,17Z)-Icosapentaenoyl-CoA. (8Z,11Z,14Z,17Z)-Icosatetraenoyl-CoA + 2 Ferrocytochrome b5 + Oxygen + 2 H+ <=> (5Z,8Z,11Z,14Z,17Z)-Icosapentaenoyl-CoA + 2 Ferricytochrome b5 + 2 H2O (R11060, EC 1.14.19.44). Catalysed by acyl-CoA (8-3)-desaturase (Delta-5 desaturase): 107295117, 107291630, 107291623, 107291625, 107291626, 107291627, 107291628, 107291629, 107287991.
* (5Z,8Z,11Z,14Z,17Z)-Icosapentaenoyl-CoA => (5Z,8Z,11Z,14Z,17Z)-Icosapentaenoic acid. (5Z,8Z,11Z,14Z,17Z)-Icosapentaenoyl-CoA + H2O <=> CoA + (5Z,8Z,11Z,14Z,17Z)-Icosapentaenoic acid (R08179, EC 3.1.2.2). Catalysed by acyl-coenzyme A thioesterase 1/2/4: 107290100, 107290103, 107287424.
* (11Z,14Z)-Icosadienoyl-CoA => 8,11,14-Eicosatrienoyl-CoA. (11Z,14Z)-Icosadienoyl-CoA + 2 Ferrocytochrome b5 + Oxygen + 2 H+ <=> 8,11,14-Eicosatrienoyl-CoA + 2 Ferricytochrome b5 + 2 H2O (R12171, EC 1.14.19.3). Catalysed by acyl-CoA 6-desaturase (Delta-6 desaturase): 107300095.
* 8,11,14-Eicosatrienoyl-CoA => Dihomo-gamma-linolenate. 8,11,14-Eicosatrienoyl-CoA + H2O <=> CoA + Dihomo-gamma-linolenate (R08182, EC 3.1.2.2). Catalysed by acyl-coenzyme A thioesterase 1/2/4: 107290100, 107290103, 107287424.
* 8,11,14-Eicosatrienoyl-CoA => Arachidonyl-CoA. 8,11,14-Eicosatrienoyl-CoA + 2 Ferrocytochrome b5 + Oxygen + 2 H+ <=> Arachidonyl-CoA + 2 Ferricytochrome b5 + 2 H2O (R11059, EC 1.14.19.44). Catalysed by acyl-CoA (8-3)-desaturase (Delta-5 desaturase): 107295117, 107291630, 107291623, 107291625, 107291626, 107291627, 107291628, 107291629, 107287991.
* Arachidonyl-CoA => Arachidonate. Arachidonyl-CoA + H2O <=> CoA + Arachidonate (R08183, EC 3.1.2.2). Catalysed by acyl-coenzyme A thioesterase 1/2/4: 107290100, 107290103, 107287424.
* Palmitoyl-CoA => Sapienoyl-CoA. Palmitoyl-CoA + 2 Ferrocytochrome b5 + Oxygen + 2 H+ <=> Sapienoyl-CoA + 2 Ferricytochrome b5 + 2 H2O (R12172, EC 1.14.19.3). Catalysed by acyl-CoA 6-desaturase (Delta-6 desaturase): 107300095.
* Palmitoyl-CoA => Palmitoleoyl-CoA. Palmitoyl-CoA + 2 Ferrocytochrome b5 + Oxygen + 2 H+ <=> Palmitoleoyl-CoA + 2 Ferricytochrome b5 + 2 H2O (R12173, EC 1.14.19.1). Catalysed by stearoyl-CoA desaturase (Delta-9 desaturase): SCD, SCD5.

[Other genes on the map]
* ELOVL1 (107283452): elongation of very long chain fatty acids protein 1 [K10247; EC 2.3.1.199]
* ELOVL2 (107282982): elongation of very long chain fatty acids protein 2 [K10205; EC 2.3.1.199]
* ELOVL4 (107288224): elongation of very long chain fatty acids protein 4 [K10249; EC 2.3.1.199]
* ELOVL5 (107292159): elongation of very long chain fatty acids protein 5 [K10244; EC 2.3.1.199]
* ELOVL7 (107295765): elongation of very long chain fatty acids protein 7 [K10250; EC 2.3.1.199]
* 107292645: bile acid-CoA:amino acid N-acyltransferase-like [K00659; EC 2.3.1.65, 3.1.2.27, 3.1.2.2]
* 107292672: bile acid-CoA:amino acid N-acyltransferase-like [K00659; EC 2.3.1.65, 3.1.2.27, 3.1.2.2]

[Compounds on the reference map, across all species]
Palmitoyl-CoA; Arachidonate; Hexadecanoic acid; Stearoyl-CoA; Oleoyl-CoA; (9Z)-Octadecenoic acid; Oleoyl-[acyl-carrier protein]; Octadecanoic acid; Linoleate; Eicosanoyl-CoA; Linoleoyl-CoA; Arachidonyl-CoA; gamma-Linolenoyl-CoA; Dihomo-gamma-linolenate; 8,11,14-Eicosatrienoyl-CoA; Octadecanoyl-[acyl-carrier protein]; Hexadecanoyl-[acp]; Icosanoic acid; (6Z,9Z,12Z)-Octadecatrienoic acid; (9Z,12Z,15Z)-Octadecatrienoic acid; (5Z,8Z,11Z,14Z,17Z)-Icosapentaenoic acid; (4Z,7Z,10Z,13Z,16Z,19Z)-Docosahexaenoic acid; Docosanoic acid; Erucic acid; Tetracosanoic acid; (15Z)-Tetracosenoic acid; Linoleoyl-[acyl-carrier protein]; alpha-Linolenoyl-ACP; (9Z,12Z,15Z)-Octadecatrienoyl-CoA; (6Z,9Z,12Z,15Z)-Octadecatetraenoyl-CoA; (8Z,11Z,14Z,17Z)-Icosatetraenoyl-CoA; (5Z,8Z,11Z,14Z,17Z)-Icosapentaenoyl-CoA; (7Z,10Z,13Z,16Z,19Z)-Docosapentaenoyl-CoA; (9Z,12Z,15Z,18Z,21Z)-Tetracosapentaenoyl-CoA; (6Z,9Z,12Z,15Z,18Z,21Z)-Tetracosahexaenoyl-CoA; (4Z,7Z,10Z,13Z,16Z,19Z)-Docosahexaenoyl-CoA; (7Z,10Z,13Z,16Z)-Docosatetraenoyl-CoA; (9Z,12Z,15Z,18Z)-Tetracosatetraenoyl-CoA; (6Z,9Z,12Z,15Z,18Z)-Tetracosapentaenoyl-CoA; (4Z,7Z,10Z,13Z,16Z)-Docosapentaenoyl-CoA; (11Z,14Z,17Z)-Icosatrienoyl-CoA; (11Z,14Z)-Icosadienoyl-CoA; (7Z,10Z,13Z,16Z,19Z)-Docosapentaenoic acid; Icosatrienoic acid; Icosadienoic acid; Icosenoic acid; Adrenic acid; Docosanoyl-CoA; Tetracosanoyl-CoA; Icosenoyl-CoA; Docosenoyl-CoA; Tetracosenoyl-CoA; (13Z,16Z)-Docosadienoic acid; (13Z,16Z)-Docosadienoyl-CoA; Ximenoyl-CoA; Palmitoleoyl-CoA; Cerotoyl-CoA; Montanoyl-CoA; (6Z,9Z)-Octadecadienoyl-CoA; (8Z,11Z)-Icosadienoyl-CoA; (5Z,8Z,11Z)-Icosatrienoyl-CoA; (7Z,10Z,13Z)-Docosatrienoyl-CoA; Sapienoyl-CoA; cis-Vaccenoyl-CoA; Paullinoyl-CoA; (11Z,14Z,17Z,20Z,23Z)-Hexacosapentaenoyl-CoA; (13Z,16Z,19Z,22Z,25Z)-Octacosapentaenoyl-CoA; (8Z,11Z,14Z,17Z,20Z,23Z)-Hexacosahexaenoyl-CoA; (10Z,13Z,16Z,19Z,22Z,25Z)-Octacosahexaenoyl-CoA; (11Z,14Z,17Z,20Z)-Hexacosatetraenoyl-CoA; (13Z,16Z,19Z,22Z)-Octacosatetraenoyl-CoA; (8Z,11Z,14Z,17Z,20Z)-Hexacosapentaenoyl-CoA; (10Z,13Z,16Z,19Z,22Z)-Octacosapentaenoyl-CoA; (6Z,9Z)-Hexadecadienoyl-CoA

The pathway described above: Biosynthesis of unsaturated fatty acids - Protobothrops mucrosquamatus (Taiwan habu)
KEGG pathway pmur01040
Class: Metabolism > Lipid metabolism

[Modules complete in this genome]
* Fatty acid elongation in endoplasmic reticulum (M00415)
* beta-Oxidation, peroxisome, VLCFA (M00861)
